Pathway: Terpenoid backbone biosynthesis - Lautropia mirabilis
KEGG pathway lmir00900
Organism: Lautropia mirabilis (Prokaryotes > Bacteria > Betaproteobacteria > Lautropia)
The steps and any description are KEGG's general ones. This genome's genes are matched to them by orthology.
Only part of this genome's gene assignments is listed here.
Class: Metabolism > Metabolism of terpenoids and polyketides

[C5 isoprenoid biosynthesis, non-mevalonate pathway (module M00096, partly present)]
1) D-Glyceraldehyde 3-phosphate + Pyruvate <=> 1-Deoxy-D-xylulose 5-phosphate. Pyruvate + D-Glyceraldehyde 3-phosphate <=> 1-Deoxy-D-xylulose 5-phosphate + CO2 (R05636, EC 2.2.1.7). Catalysed by 1-deoxy-D-xylulose-5-phosphate synthase: dxs (NCTC12852_02253).
2) 1-Deoxy-D-xylulose 5-phosphate => 2-C-Methyl-D-erythritol 4-phosphate. 2-C-Methyl-D-erythritol 4-phosphate + NADP+ <=> 1-Deoxy-D-xylulose 5-phosphate + NADPH + H+ (R05688, EC 1.1.1.267). Catalysed by 1-deoxy-D-xylulose-5-phosphate reductoisomerase: dxr (NCTC12852_01660).
3) 2-C-Methyl-D-erythritol 4-phosphate => 4-(Cytidine 5'-diphospho)-2-C-methyl-D-erythritol. 2-C-Methyl-D-erythritol 4-phosphate + CTP <=> 4-(Cytidine 5'-diphospho)-2-C-methyl-D-erythritol + Diphosphate (R05633, EC 2.7.7.60). Catalysed by 2-C-methyl-D-erythritol 4-phosphate cytidylyltransferase: ispD (NCTC12852_01843).
4) 4-(Cytidine 5'-diphospho)-2-C-methyl-D-erythritol => 2-Phospho-4-(cytidine 5'-diphospho)-2-C-methyl-D-erythritol. Reaction R05634.
5) 2-Phospho-4-(cytidine 5'-diphospho)-2-C-methyl-D-erythritol => 2-C-Methyl-D-erythritol 2,4-cyclodiphosphate. 2-Phospho-4-(cytidine 5'-diphospho)-2-C-methyl-D-erythritol <=> 2-C-Methyl-D-erythritol 2,4-cyclodiphosphate + CMP (R05637, EC 4.6.1.12). Catalysed by 2-C-methyl-D-erythritol 2,4-cyclodiphosphate synthase: ispF (NCTC12852_01844).
6) 2-C-Methyl-D-erythritol 2,4-cyclodiphosphate => 1-Hydroxy-2-methyl-2-butenyl 4-diphosphate. 2-C-Methyl-D-erythritol 2,4-cyclodiphosphate + 2 Reduced ferredoxin <=> 1-Hydroxy-2-methyl-2-butenyl 4-diphosphate + H2O + 2 Oxidized ferredoxin (R08689, EC 1.17.7.1). Catalysed by (E)-4-hydroxy-3-methylbut-2-enyl-diphosphate synthase: ispG (NCTC12852_01741). Alternatively: 1-Hydroxy-2-methyl-2-butenyl 4-diphosphate + H2O + Oxidized flavodoxin <=> 2-C-Methyl-D-erythritol 2,4-cyclodiphosphate + Reduced flavodoxin (R10859, EC 1.17.7.3). Catalysed by (E)-4-hydroxy-3-methylbut-2-enyl-diphosphate synthase: ispG.
7) 1-Hydroxy-2-methyl-2-butenyl 4-diphosphate => Isopentenyl diphosphate. 1-Hydroxy-2-methyl-2-butenyl 4-diphosphate + 2 Reduced ferredoxin + 2 H+ <=> Isopentenyl diphosphate + 2 Oxidized ferredoxin + H2O (R05884, EC 1.17.7.4). Catalysed by 4-hydroxy-3-methylbut-2-en-1-yl diphosphate reductase: ispH (NCTC12852_02236).
8) Isopentenyl diphosphate <=> Dimethylallyl diphosphate. Reaction R01123.

[C10-C20 isoprenoid biosynthesis, bacteria (module M00364, partly present)]
1) Dimethylallyl diphosphate + Isopentenyl diphosphate => Geranyl diphosphate. Dimethylallyl diphosphate + Isopentenyl diphosphate <=> Diphosphate + Geranyl diphosphate (R01658, EC 2.5.1.1). Catalysed by farnesyl diphosphate synthase: ispA (NCTC12852_02254).
2) Geranyl diphosphate + Isopentenyl diphosphate => trans,trans-Farnesyl diphosphate. Geranyl diphosphate + Isopentenyl diphosphate <=> Diphosphate + trans,trans-Farnesyl diphosphate (R02003, EC 2.5.1.10). Catalysed by farnesyl diphosphate synthase: ispA.
3) trans,trans-Farnesyl diphosphate + Isopentenyl diphosphate => Geranylgeranyl diphosphate. Reaction R02061.

[Further reactions]
- Acetyl-CoA <=> Acetoacetyl-CoA. 2 Acetyl-CoA <=> CoA + Acetoacetyl-CoA (R00238, EC 2.3.1.9). Catalysed by acetyl-CoA C-acetyltransferase: thlA (NCTC12852_00396), NCTC12852_01561.
- trans-Anhydromevalonate 5-phosphate => Isopentenyl phosphate. trans-Anhydromevalonate 5-phosphate <=> Isopentenyl phosphate + CO2 (R12895, EC 4.1.1.126). Catalysed by flavin prenyltransferase: bsdB (NCTC12852_00114).
- 1-Hydroxy-2-methyl-2-butenyl 4-diphosphate => Dimethylallyl diphosphate. Dimethylallyl diphosphate + 2 Oxidized ferredoxin + H2O <=> 1-Hydroxy-2-methyl-2-butenyl 4-diphosphate + 2 Reduced ferredoxin + 2 H+ (R08210, EC 1.17.7.4). Catalysed by 4-hydroxy-3-methylbut-2-en-1-yl diphosphate reductase: ispH.
- trans,trans-Farnesyl diphosphate => di-trans,poly-cis-Undecaprenyl diphosphate. trans,trans-Farnesyl diphosphate + 8 Isopentenyl diphosphate <=> di-trans,poly-cis-Undecaprenyl diphosphate + 8 Diphosphate (R06447, EC 2.5.1.31). Catalysed by undecaprenyl diphosphate synthase: uppS (NCTC12852_01658).
- trans,trans-Farnesyl diphosphate => all-trans-Octaprenyl diphosphate. trans,trans-Farnesyl diphosphate + 5 Isopentenyl diphosphate <=> all-trans-Octaprenyl diphosphate + 5 Diphosphate (R09248, EC 2.5.1.90). Catalysed by octaprenyl-diphosphate synthase: ispB (NCTC12852_00875).
- S-Farnesyl protein => Protein C-terminal S-farnesyl-L-cysteine. S-Farnesyl protein + H2O <=> Protein C-terminal S-farnesyl-L-cysteine + Peptide (R09845, EC 3.4.24.84). Catalysed by STE24 endopeptidase: htpX_2 (NCTC12852_01277).
